A KEGG organism pathway
Organism: Vibrio rotiferianus (Prokaryotes > Bacteria > other Gammaproteobacteria > Vibrio)
Derived from the reference map by orthology, which does not show that the pathway is active here.

Genes:
  BSZ04_10515: 5-formyltetrahydrofolate cyclo-ligase [K01934; EC 6.3.3.2]
  BSZ04_21610: diacylglycerol kinase [K00287; EC 1.5.1.3]
  glyA (BSZ04_08800): serine hydroxymethyltransferase [K00600; EC 2.1.2.1]
  glyA (BSZ04_19945): serine hydroxymethyltransferase [K00600; EC 2.1.2.1]
  BSZ04_20870: thymidylate synthase [K00560; EC 2.1.1.45]
  BSZ04_09810: methionine synthase [K00548; EC 2.1.1.13]

The pathway described above: Folate transport and metabolism - Vibrio rotiferianus
KEGG pathway vro04981
Class: Organismal Systems > Digestive system
